Coenzyme metabolism > iron-sulfur cluster assembly machinery > plastid-to-cytosol iron-sulfur cluster transfer > transfer factor (NEET)
Punica granatum, MapMan bin assignment (PLAZA 5.0)

Identifier: 7.11.4.1
Parent bin: Coenzyme metabolism > iron-sulfur cluster assembly machinery > plastid-to-cytosol iron-sulfur cluster transfer

Genes assigned to this bin (1):
- PGR142G2119
